Fatty acid biosynthesis - Nocardioides marmotae
KEGG pathway nmar00061
Organism: Nocardioides marmotae (Prokaryotes > Bacteria > Actinomycetota > Nocardioides)
Genes are placed on KEGG's reference pathway by orthology. The organism may not use every step.
Only part of this genome's gene assignments is listed here.
Class: Metabolism > Lipid metabolism

[Reactions]
- Acetoacetyl-[acp] <=> (3R)-3-Hydroxybutanoyl-[acyl-carrier protein]. (3R)-3-Hydroxybutanoyl-[acyl-carrier protein] + NADP+ <=> Acetoacetyl-[acp] + NADPH + H+ (R04533, EC 1.1.1.100). Catalysed by 3-oxoacyl-[acyl-carrier protein] reductase: HPC71_10050, HPC71_11320.
- 3-Oxohexanoyl-[acp] <=> (3R)-3-Hydroxyhexanoyl-[acyl-carrier protein]. (3R)-3-Hydroxyhexanoyl-[acyl-carrier protein] + NADP+ <=> 3-Oxohexanoyl-[acp] + NADPH + H+ (R04953, EC 1.1.1.100). Catalysed by 3-oxoacyl-[acyl-carrier protein] reductase: HPC71_10050, HPC71_11320.
- 3-Oxooctanoyl-[acp] <=> (3R)-3-Hydroxyoctanoyl-[acyl-carrier protein]. (3R)-3-Hydroxyoctanoyl-[acyl-carrier protein] + NADP+ <=> 3-Oxooctanoyl-[acp] + NADPH + H+ (R04536, EC 1.1.1.100). Catalysed by 3-oxoacyl-[acyl-carrier protein] reductase: HPC71_10050, HPC71_11320.
- 3-Oxodecanoyl-[acp] <=> (3R)-3-Hydroxydecanoyl-[acyl-carrier protein]. (3R)-3-Hydroxydecanoyl-[acyl-carrier protein] + NADP+ <=> 3-Oxodecanoyl-[acp] + NADPH (R04534, EC 1.1.1.100). Catalysed by 3-oxoacyl-[acyl-carrier protein] reductase: HPC71_10050, HPC71_11320.
- 3-Oxododecanoyl-[acp] <=> (3R)-3-Hydroxydodecanoyl-[acyl-carrier protein]. (3R)-3-Hydroxydodecanoyl-[acyl-carrier protein] + NADP+ <=> 3-Oxododecanoyl-[acp] + NADPH + H+ (R04964, EC 1.1.1.100). Catalysed by 3-oxoacyl-[acyl-carrier protein] reductase: HPC71_10050, HPC71_11320.
- 3-Oxotetradecanoyl-[acp] <=> (3R)-3-Hydroxytetradecanoyl-[acyl-carrier protein]. (3R)-3-Hydroxytetradecanoyl-[acyl-carrier protein] + NADP+ <=> 3-Oxotetradecanoyl-[acp] + NADPH + H+ (R04566, EC 1.1.1.100). Catalysed by 3-oxoacyl-[acyl-carrier protein] reductase: HPC71_10050, HPC71_11320.
- 3-Oxohexadecanoyl-[acp] <=> (3R)-3-Hydroxypalmitoyl-[acyl-carrier protein]. (3R)-3-Hydroxypalmitoyl-[acyl-carrier protein] + NADP+ <=> 3-Oxohexadecanoyl-[acp] + NADPH + H+ (R04543, EC 1.1.1.100). Catalysed by 3-oxoacyl-[acyl-carrier protein] reductase: HPC71_10050, HPC71_11320.
- Acetyl-CoA + Malonyl-[acyl-carrier protein] => Acetoacetyl-[acp]. Acetyl-CoA + Malonyl-[acyl-carrier protein] <=> Acetoacetyl-[acp] + CoA + CO2 (R10707, EC 2.3.1.180). Catalysed by 3-oxoacyl-[acyl-carrier-protein] synthase III: HPC71_14105.
- Hexadecanoic acid => Palmitoyl-CoA. ATP + Hexadecanoic acid + CoA <=> AMP + Palmitoyl-CoA + Diphosphate (R01280, EC 6.2.1.3). Catalysed by long-chain-fatty-acid---CoA ligase: HPC71_08395, HPC71_10755.
- 3-Oxoacyl-[acyl-carrier protein] <=> (3R)-3-Hydroxyacyl-[acyl-carrier protein]. (3R)-3-Hydroxyacyl-[acyl-carrier protein] + NADP+ <=> 3-Oxoacyl-[acyl-carrier protein] + NADPH + H+ (R02767, EC 1.1.1.100). Catalysed by 3-oxoacyl-[acyl-carrier protein] reductase: HPC71_10050, HPC71_11320.
- 3-Oxostearoyl-[acp] <=> (3R)-3-Hydroxyoctadecanoyl-[acyl-carrier protein]. 3-Oxostearoyl-[acp] + NADPH + H+ <=> (3R)-3-Hydroxyoctadecanoyl-[acyl-carrier protein] + NADP+ (R07763, EC 1.1.1.100). Catalysed by 3-oxoacyl-[acyl-carrier protein] reductase: HPC71_10050, HPC71_11320.
- Long-chain fatty acid => Long-chain acyl-CoA. ATP + Long-chain fatty acid + CoA <=> AMP + Diphosphate + Long-chain acyl-CoA (R00390, EC 6.2.1.3). Catalysed by long-chain-fatty-acid---CoA ligase: HPC71_08395, HPC71_10755.

[Modules complete in this genome]
- beta-Oxidation, acyl-CoA synthesis (M00086)
